Solute transport > carrier-mediated transport > APC superfamily > AAAP family
Spirodela polyrhiza, MapMan bin assignment (PLAZA 5.0)

Identifier: 24.2.3.4
Parent bin: Solute transport > carrier-mediated transport > APC superfamily
Child terms with annotated genes: Solute transport > carrier-mediated transport > APC superfamily > AAAP family > amino acid transporter (AAP) (7); Solute transport > carrier-mediated transport > APC superfamily > AAAP family > amino acid transporter (LHT) (4); Solute transport > carrier-mediated transport > APC superfamily > AAAP family > proline transporter (ProT) (5); Solute transport > carrier-mediated transport > APC superfamily > AAAP family > amino acid transporter (ANT) (2); Solute transport > carrier-mediated transport > APC superfamily > AAAP family > auxin transporter (AUX/LAX) (3); Solute transport > carrier-mediated transport > APC superfamily > AAAP family > gamma-aminobutyric acid transporter (GAT) (4); Solute transport > carrier-mediated transport > APC superfamily > AAAP family > solute transporter (AAAP) (9)

Solute transport > carrier-mediated transport > APC superfamily > AAAP family > amino acid transporter (AAP) (7):
Spipo24G0002900 Spipo12G0022700 Spipo7G0040500 Spipo12G0022500 Spipo10G0030000 Spipo4G0097700 Spipo7G0053700

Solute transport > carrier-mediated transport > APC superfamily > AAAP family > amino acid transporter (LHT) (4):
- Spipo7G0067300
- Spipo1G0074800
- Spipo13G0040200
- Spipo9G0028600

Solute transport > carrier-mediated transport > APC superfamily > AAAP family > proline transporter (ProT) (5):
Spipo23G0007700, Spipo23G0007900, Spipo23G0008100, Spipo23G0008200, Spipo23G0008400

Solute transport > carrier-mediated transport > APC superfamily > AAAP family > amino acid transporter (ANT) (2):
- Spipo1G0054800
- Spipo31G0013200

Solute transport > carrier-mediated transport > APC superfamily > AAAP family > auxin transporter (AUX/LAX) (3):
Spipo1G0065300, Spipo22G0014900, Spipo23G0003300

Solute transport > carrier-mediated transport > APC superfamily > AAAP family > gamma-aminobutyric acid transporter (GAT) (4):
- Spipo26G0014700
- Spipo26G0014600
- Spipo5G0067900
- Spipo13G0001000

Solute transport > carrier-mediated transport > APC superfamily > AAAP family > solute transporter (AAAP) (9):
- Spipo0G0052600
- Spipo0G0087400
- Spipo10G0040100
- Spipo10G0040200
- Spipo16G0039000
- Spipo29G0014900
- Spipo29G0015000
- Spipo5G0008400
- Spipo5G0035400
